A KEGG organism pathway
Organism: Vibrio fluvialis (Prokaryotes > Bacteria > other Gammaproteobacteria > Vibrio)
Projected from a reference pathway through KEGG orthologs, so not all of it need apply to this organism.
Only part of this genome's gene assignments is listed here.

## Reactions
L-Arginine <=> D-Arginine (R00567, EC 5.1.1.10). Catalysed by amino-acid racemase: AL536_14930; amino-acid racemase: alr (AL536_02260).
L-Alanine <=> D-Alanine (R00401, EC 5.1.1.1). Catalysed by alanine racemase: alr (AL536_04830), alr (AL536_18975).
D-Alanine => D-Alanyl-D-alanine. ATP + 2 D-Alanine <=> ADP + Orthophosphate + D-Alanyl-D-alanine (R01150, EC 6.3.2.4). Catalysed by D-alanine-D-alanine ligase: AL536_03680.
L-Glutamine <=> D-Glutamine (R00579, EC 5.1.1.10). Catalysed by amino-acid racemase: AL536_14930; amino-acid racemase: alr.
D-Glutamine => D-Glutamate. D-Glutamine + H2O <=> D-Glutamate + Ammonia (R01579, EC 3.5.1.2). Catalysed by glutaminase: AL536_18495.
D-Glutamate => UDP-N-acetylmuramoyl-L-alanyl-D-glutamate. ATP + UDP-N-acetylmuramoyl-L-alanine + D-Glutamate <=> ADP + Orthophosphate + UDP-N-acetylmuramoyl-L-alanyl-D-glutamate (R02783, EC 6.3.2.9). Catalysed by UDP-N-acetylmuramoylalanine--D-glutamate ligase: AL536_17860.
D-Glutamate => N-Acetyl-D-glutamate. D-Glutamate + Acetyl-CoA <=> N-Acetyl-D-glutamate + CoA (R13096, EC 2.3.1.-). Catalysed by D-glutamate N-acetyltransferase: AL536_06470.
N-Acetyl-D-glutamate <=> N-Acetyl-L-glutamate (R13097, EC 5.1.1.25). Catalysed by L-Ala-D/L-Glu epimerase / N-acetyl-D-glutamate racemase: AL536_06465.
L-Glutamate <=> D-Glutamate (R00260, EC 5.1.1.3). Catalysed by glutamate racemase: AL536_21125.
L-Serine <=> D-Serine (R00589, EC 5.1.1.10). Catalysed by amino-acid racemase: AL536_14930; amino-acid racemase: alr.
D-Serine <=> Pyruvate. D-Serine <=> Pyruvate + Ammonia (R00221, EC 4.3.1.18). Catalysed by D-serine dehydratase: dsdA (AL536_00725).
L-Ornithine <=> D-Ornithine (R00672, EC 5.1.1.10). Catalysed by amino-acid racemase: AL536_14930; amino-acid racemase: alr.
D-Phenylalanine => Phenylpyruvate. D-Phenylalanine + H2O + Quinone <=> Phenylpyruvate + Ammonia + Hydroquinone (R01374, EC 1.4.5.1). Catalysed by D-amino-acid dehydrogenase: AL536_17015.
L-Cysteine <=> D-Cysteine (R00903, EC 5.1.1.10). Catalysed by amino-acid racemase: AL536_14930; amino-acid racemase: alr.
LL-2,6-Diaminoheptanedioate <=> meso-2,6-Diaminoheptanedioate (R02735, EC 5.1.1.7). Catalysed by diaminopimelate epimerase: AL536_20775.
meso-2,6-Diaminoheptanedioate => L-Lysine. meso-2,6-Diaminoheptanedioate <=> L-Lysine + CO2 (R00451, EC 4.1.1.20). Catalysed by diaminopimelate decarboxylase: lysA (AL536_20770).
L-Lysine <=> D-Lysine (R00460, EC 5.1.1.10). Catalysed by amino-acid racemase: AL536_14930; amino-acid racemase: alr.

This pathway is D-Amino acid metabolism - Vibrio fluvialis.
KEGG pathway vfl00470
Class: Metabolism > Metabolism of other amino acids
